Pathway: Type II diabetes mellitus - Propithecus coquereli (Coquerel's sifaka)
KEGG pathway pcoq04930
Organism: Propithecus coquereli (Coquerel's sifaka) (Eukaryotes > Animals > Mammals > Primates)
Projected from a reference pathway through KEGG orthologs, so not all of it need apply to this organism.
Class: Human Diseases > Endocrine and metabolic disease

## Interactions and regulation (reference wiring, genes placed by orthology)
ADIPOQ acts indirectly on SLC2A4.
INS activates INSR.
INSR activates IRS1 and IRS1 group (IRS1, IRS2, IRS4, 105806007 [IRS3]).
INSR acts indirectly on MAPK1/MAPK3.
IRS1 group activates PIK3CA group (PIK3CA, PIK3CD, PIK3CB, PIK3R3, PIK3R2, PIK3R1).
PIK3CA group acts indirectly on SLC2A4, MTOR and PRKCZ.
PRKCZ inhibits IRS1 group by phosphorylation.
MTOR inhibits IRS1 group by phosphorylation.
IRS1 activates PIK3CA group.
MAPK1/MAPK3 acts indirectly on IRS1 group.
TNF acts indirectly on IKBKB, MAPK10/MAPK9/105815999 [JNK] and MTOR.
MAPK10/MAPK9/105815999 [JNK] inhibits IRS1 group by phosphorylation.
MAPK10/MAPK9/105815999 [JNK] is linked to Fatty acid (relation type not given).
IKBKB inhibits IRS1 group by phosphorylation.
IKBKB is linked to Fatty acid (relation type not given).
SOCS1/SOCS3/SOCS4 inhibits IRS1 group and INSR.
PRKCE/PRKCD inhibits IRS1 group by phosphorylation.
PRKCE/PRKCD is linked to D-Glucose (relation type not given).
PDX1 induces expression of INS.
ABCC8 is linked to ATP (relation type not given).
ABCC8 acts indirectly on CACNA1A group (CACNA1A, CACNA1C, CACNA1D, CACNA1E, CACNA1G, 105826139 [CACNA1B]).
CACNA1A group is linked to INS via Calcium cation.
KCNJ11 is linked to ATP and Potassium cation (relation type not given).
KCNJ11 acts indirectly on CACNA1A group.
MAFA induces expression of INS.
SLC2A2 is linked to D-Glucose (relation type not given).
HK1 group (HK1, HKDC1, HK3, HK2, GCK) is linked to D-Glucose (relation type not given).
HK1 group acts indirectly on PKM/PKLR.
PKM/PKLR is linked to Pyruvate (relation type not given).

## Genes
HK1 (105821686): hexokinase-1 [K00844; EC 2.7.1.1]
HKDC1 (105821696): putative hexokinase HKDC1 [K00844; EC 2.7.1.1]
HK3 (105823514): hexokinase-3 isoform X1 [K00844; EC 2.7.1.1]
HK2 (105826871): hexokinase-2 [K00844; EC 2.7.1.1]
PKM (105807246): pyruvate kinase PKM [K00873; EC 2.7.1.40]
PIK3CA (105806240): LOW QUALITY PROTEIN: phosphatidylinositol 4,5-bisphosphate 3-kinase catalytic subunit alpha isoform [K00922; EC 2.7.1.153]
PIK3CD (105824997): phosphatidylinositol 4,5-bisphosphate 3-kinase catalytic subunit delta isoform [K00922; EC 2.7.1.153]
PIK3CB (105826540): phosphatidylinositol 4,5-bisphosphate 3-kinase catalytic subunit beta isoform [K00922; EC 2.7.1.153]
PIK3R3 (105814042): phosphatidylinositol 3-kinase regulatory subunit gamma [K02649]
PIK3R2 (105818191): phosphatidylinositol 3-kinase regulatory subunit beta [K02649]
PIK3R1 (105826612): phosphatidylinositol 3-kinase regulatory subunit alpha isoform X1 [K02649]
TNF (105817905): tumor necrosis factor isoform X1 [K03156]
CACNA1A (105807961): voltage-dependent P/Q-type calcium channel subunit alpha-1A isoform X1 [K04344]
MAPK1 (105810199): mitogen-activated protein kinase 1 [K04371; EC 2.7.11.24]
MAPK3 (105823104): mitogen-activated protein kinase 3 [K04371; EC 2.7.11.24]
MAPK10 (105812700): mitogen-activated protein kinase 10 isoform X1 [K04440; EC 2.7.11.24]
105815999: mitogen-activated protein kinase 8 [K04440; EC 2.7.11.24]
MAPK9 (105823643): mitogen-activated protein kinase 9 isoform X1 [K04440; EC 2.7.11.24]
INS (105816531): insulin [K04526]
INSR (105811840): insulin receptor [K04527; EC 2.7.10.1]
SOCS1 (105813004): suppressor of cytokine signaling 1 [K04694]
SOCS3 (105824014): suppressor of cytokine signaling 3 [K04696]
SOCS4 (105825865): suppressor of cytokine signaling 4 [K04697]
105826139: voltage-dependent calcium channel N type alpha-1B [K04849]
CACNA1C (105815791): voltage-dependent L-type calcium channel subunit alpha-1C isoform X1 [K04850]
CACNA1D (105805290): voltage-dependent L-type calcium channel subunit alpha-1D isoform X1 [K04851]
CACNA1E (105806773): voltage-dependent R-type calcium channel subunit alpha-1E [K04852]
CACNA1G (105824424): voltage-dependent T-type calcium channel subunit alpha-1G isoform X1 [K04854]
KCNJ11 (105818319): potassium inwardly-rectifying channel subfamily J member 11 [K05004]
ABCC8 (105818231): ATP-binding cassette subfamily C (CFTR/MRP) member 8 [K05032]
PRKCD (105805862): protein kinase C delta type [K06068; EC 2.7.11.13]
IRS2 (105805133): insulin receptor substrate 2 isoform X1 [K07187]
SLC2A4 (105819426): solute carrier family 2, facilitated glucose transporter member 4 isoform X1 [K07191]
MTOR (105824883): serine/threonine-protein kinase mTOR [K07203; EC 2.7.11.1]
IKBKB (105819687): inhibitor of nuclear factor kappa-B kinase subunit beta isoform X1 [K07209; EC 2.7.11.10]
ADIPOQ (105807279): adiponectin [K07296]
SLC2A2 (105806978): solute carrier family 2, facilitated glucose transporter member 2 [K07593]
PDX1 (105814791): pancreas/duodenum homeobox protein 1 [K07594]
MAFA (105813366): transcription factor MafA [K07595]
PKLR (105821897): pyruvate kinase PKLR [K12406; EC 2.7.1.40]
GCK (105812466): glucokinase [K12407; EC 2.7.1.2]
IRS1 (105808835): insulin receptor substrate 1 [K16172]
105806007: insulin receptor substrate 3 [K17445]
IRS4 (105810971): insulin receptor substrate 4 [K17446]
PRKCE (105818012): protein kinase C epsilon type [K18050; EC 2.7.11.13]
PRKCZ (105820937): protein kinase C zeta type [K18952; EC 2.7.11.13]
